Arginine and proline metabolism - Glaesserella sp. 15-184
KEGG pathway gle00330
Organism: Glaesserella sp. 15-184 (Prokaryotes > Bacteria > other Gammaproteobacteria > Glaesserella)
Derived from the reference map by orthology, which does not show that the pathway is active here.
Only part of this genome's gene assignments is listed here.
Class: Metabolism > Amino acid metabolism

Proline biosynthesis, glutamate => proline (module M00015, complete in this genome):
Step 1: L-Glutamate => L-Glutamyl 5-phosphate. ATP + L-Glutamate <=> ADP + L-Glutamyl 5-phosphate (R00239, EC 2.7.2.11). Catalysed by glutamate 5-kinase: CJD39_02340.
Step 2: L-Glutamyl 5-phosphate => L-Glutamate 5-semialdehyde. L-Glutamate 5-semialdehyde + Orthophosphate + NADP+ <=> L-Glutamyl 5-phosphate + NADPH + H+ (R03313, EC 1.2.1.41). Catalysed by glutamate-5-semialdehyde dehydrogenase: proA (CJD39_10155).
Step 3: L-Glutamate 5-semialdehyde <=> (S)-1-Pyrroline-5-carboxylate. L-Glutamate 5-semialdehyde <=> (S)-1-Pyrroline-5-carboxylate + H2O (R03314). Non-enzymatic.
Step 4: (S)-1-Pyrroline-5-carboxylate <=> L-Proline. L-Proline + NADP+ <=> (S)-1-Pyrroline-5-carboxylate + NADPH + H+ (R01251, EC 1.5.1.2). Catalysed by pyrroline-5-carboxylate reductase: CJD39_05285.

Proline degradation, proline => glutamate (module M00970, complete in this genome):
Step 1: L-Proline => (S)-1-Pyrroline-5-carboxylate. L-Proline + Quinone <=> (S)-1-Pyrroline-5-carboxylate + Hydroquinone (R01253, EC 1.5.5.2). Catalysed by RHH-type transcriptional regulator, proline utilization regulon repressor / proline dehydrogenase / delta 1-pyrroline-5-carboxylate dehydrogenase: CJD39_10835.
Step 2: (S)-1-Pyrroline-5-carboxylate <=> L-Glutamate 5-semialdehyde. L-Glutamate 5-semialdehyde <=> (S)-1-Pyrroline-5-carboxylate + H2O (R03314). Non-enzymatic.
Step 3: L-Glutamate 5-semialdehyde => L-Glutamate. L-Glutamate 5-semialdehyde + NADP+ + H2O <=> L-Glutamate + NADPH + H+ (R13148, EC 1.2.1.88). Catalysed by RHH-type transcriptional regulator, proline utilization regulon repressor / proline dehydrogenase / delta 1-pyrroline-5-carboxylate dehydrogenase: CJD39_10835.

Further reactions:
* (S)-1-Pyrroline-5-carboxylate <=> L-Proline. L-Proline + NAD+ <=> (S)-1-Pyrroline-5-carboxylate + NADH + H+ (R01248, EC 1.5.1.2). Catalysed by pyrroline-5-carboxylate reductase: CJD39_05285.
* L-Glutamate 5-semialdehyde => L-Glutamate. L-Glutamate 5-semialdehyde + NAD+ + H2O <=> L-Glutamate + NADH + H+ (R00245, EC 1.2.1.88). Catalysed by RHH-type transcriptional regulator, proline utilization regulon repressor / proline dehydrogenase / delta 1-pyrroline-5-carboxylate dehydrogenase: CJD39_10835.
* (S)-1-Pyrroline-5-carboxylate => L-Glutamate. (S)-1-Pyrroline-5-carboxylate + NAD+ + 2 H2O <=> L-Glutamate + NADH + H+ (R00707, EC 1.2.1.88). Catalysed by RHH-type transcriptional regulator, proline utilization regulon repressor / proline dehydrogenase / delta 1-pyrroline-5-carboxylate dehydrogenase: CJD39_10835.
* L-1-Pyrroline-3-hydroxy-5-carboxylate => Hydroxyproline. Hydroxyproline + NAD+ <=> L-1-Pyrroline-3-hydroxy-5-carboxylate + NADH + H+ (R03291, EC 1.5.1.2). Catalysed by pyrroline-5-carboxylate reductase: CJD39_05285.
* L-1-Pyrroline-3-hydroxy-5-carboxylate => Hydroxyproline. Hydroxyproline + NADP+ <=> L-1-Pyrroline-3-hydroxy-5-carboxylate + NADPH + H+ (R03293, EC 1.5.1.2). Catalysed by pyrroline-5-carboxylate reductase: CJD39_05285.
* L-4-Hydroxyglutamate semialdehyde => L-erythro-4-Hydroxyglutamate. L-erythro-4-Hydroxyglutamate + NADH + H+ <=> L-4-Hydroxyglutamate semialdehyde + NAD+ + H2O (R05051, EC 1.2.1.88). Catalysed by RHH-type transcriptional regulator, proline utilization regulon repressor / proline dehydrogenase / delta 1-pyrroline-5-carboxylate dehydrogenase: CJD39_10835.
* L-erythro-4-Hydroxyglutamate => (4R)-4-Hydroxy-2-oxoglutarate. L-erythro-4-Hydroxyglutamate + 2-Oxoglutarate <=> (4R)-4-Hydroxy-2-oxoglutarate + L-Glutamate (R05052, EC 2.6.1.1). Catalysed by aspartate aminotransferase: CJD39_03395.
* L-1-Pyrroline-3-hydroxy-5-carboxylate => L-erythro-4-Hydroxyglutamate. L-1-Pyrroline-3-hydroxy-5-carboxylate + NAD+ + 2 H2O <=> L-erythro-4-Hydroxyglutamate + NADH + H+ (R04444, EC 1.2.1.88). Catalysed by RHH-type transcriptional regulator, proline utilization regulon repressor / proline dehydrogenase / delta 1-pyrroline-5-carboxylate dehydrogenase: CJD39_10835.
* L-1-Pyrroline-3-hydroxy-5-carboxylate => L-erythro-4-Hydroxyglutamate. L-1-Pyrroline-3-hydroxy-5-carboxylate + NADP+ + 2 H2O <=> L-erythro-4-Hydroxyglutamate + NADPH + H+ (R04445, EC 1.2.1.88). Catalysed by RHH-type transcriptional regulator, proline utilization regulon repressor / proline dehydrogenase / delta 1-pyrroline-5-carboxylate dehydrogenase: CJD39_10835.

Modules complete in this genome:
* Proline biosynthesis, glutamate => proline (M00015)
* Proline degradation, proline => glutamate (M00970)
